Pathway: RNA polymerase - Brevibacterium flavum
KEGG pathway bfv03020
Organism: Brevibacterium flavum (Prokaryotes > Bacteria > Actinomycetota > Corynebacterium)
The steps and any description are KEGG's general ones. This genome's genes are matched to them by orthology.
Class: Genetic Information Processing > Transcription

[Genes]
- rpoB (C628_02875): DNA-directed RNA polymerase subunit beta [K03043; EC 2.7.7.6]
- C628_02880: DNA-directed RNA polymerase subunit beta' [K03046; EC 2.7.7.6]
- C628_03270: DNA-directed RNA polymerase subunit alpha [K03040; EC 2.7.7.6]
- rpoZ (C628_08750): DNA-directed RNA polymerase subunit omega [K03060; EC 2.7.7.6]
